A KEGG organism pathway
Organism: Cryptomeria japonica (Japanese cedar) (Eukaryotes > Plants > other Seed plants > Cypress family)
Derived from the reference map by orthology, which does not show that the pathway is active here.

## Genes
- 131062837: DNA-directed RNA polymerase I subunit RPA1 [K02999; EC 2.7.7.6]
- 131064388: DNA-directed RNA polymerase I subunit RPA12 [K03000]
- 131028829: DNA-directed RNA polymerase I subunit RPA2 [K03002; EC 2.7.7.6]
- 131073368: DNA-directed RNA polymerase I subunit RPA49 [K03005]
- 131071186: DNA-directed RNA polymerase II subunit RPB2 [K03010; EC 2.7.7.6]
- 131061453: DNA-directed RNA polymerases I, II, and III subunit RPABC2 [K03014]
- 131064826: DNA-directed RNA polymerases I, II, and III subunit RPABC3 [K03016]
- 131041987: DNA-directed RNA polymerase II subunit RPB9 [K03017]
- 131077053: DNA-directed RNA polymerase III subunit RPC1 [K03018; EC 2.7.7.6]
- 131068367: DNA-directed RNA polymerase III subunit RPC11 [K03019]
- 131036870: DNA-directed RNA polymerases I and III subunit RPAC2 [K03020]
- 131072727: DNA-directed RNA polymerase III subunit RPC2 [K03021; EC 2.7.7.6]
- 131051126: DNA-directed RNA polymerase III subunit RPC3 [K03023]
- 131054977: DNA-directed RNA polymerase III subunit RPC4 [K03026]
- 131036729: DNA-directed RNA polymerases I and III subunit RPAC1 [K03027]
- rpoA (6166557): RNA polymerase alpha subunit [K03040; EC 2.7.7.6]
- 131057874: DNA-directed RNA polymerase subunit beta-like [K03043; EC 2.7.7.6]
- 131048700: DNA-directed RNA polymerase IV subunit 1 [K16250; EC 2.7.7.6]
- 131064457: DNA-directed RNA polymerase V subunit 1 [K16251; EC 2.7.7.6]
- 131073630: DNA-directed RNA polymerase IV and V subunit 7 [K16253]

Name of this pathway: RNA polymerase - Cryptomeria japonica (Japanese cedar)
KEGG pathway cjf03020
Class: Genetic Information Processing > Transcription
